Organism: Mariniblastus fucicola. Proteins placed by automatic annotation (unreviewed entries).

Sub-pathway: (S)-malate from fumarate
Step 1 of 1: fumarate hydratase (EC 4.2.1.2). Genes: fumC (MFFC18_13770, A0A5B9PEW0)
  (S)-malate = fumarate + H2O [RHEA:12460]

Sub-pathway: isocitrate from oxaloacetate
Step 1 of 2: citrate synthase (unknown stereospecificity) (EC 2.3.3.16); citrate (Si)-synthase (EC 2.3.3.1). Genes: gltA2 (MFFC18_31680, A0A5B9PEA8)
  oxaloacetate + acetyl-CoA + H2O = citrate + CoA + H(+) [RHEA:16845]
Step 1 of 2: citrate synthase (unknown stereospecificity) (EC 2.3.3.16); citrate (Si)-synthase (EC 2.3.3.1); 2-methylcitrate synthase (EC 2.3.3.5). Genes: prpC (MFFC18_09460, A0A5B9P4D1)
  oxaloacetate + acetyl-CoA + H2O = citrate + CoA + H(+) [RHEA:16845]
  propanoyl-CoA + oxaloacetate + H2O = (2S,3S)-2-methylcitrate + CoA + H(+) [RHEA:23780]
Step 2 of 2: aconitate hydratase (EC 4.2.1.3); 2-methylisocitrate dehydratase (EC 4.2.1.99). Genes: acn (MFFC18_25360, A0A5B9PJC6)
  citrate = D-threo-isocitrate [RHEA:10336]
  (2S,3R)-3-hydroxybutane-1,2,3-tricarboxylate = 2-methyl-cis-aconitate + H2O [RHEA:17941]

Sub-pathway: succinate from succinyl-CoA (ligase route)
Step 1 of 1: succinate--CoA ligase (ADP-forming) (EC 6.2.1.5); succinate--CoA ligase (GDP-forming) (EC 6.2.1.4). Genes: sucD (MFFC18_11470, A0A5B9P8Q1), sucC (MFFC18_11480, A0A5B9PEB3)
  succinate + ATP + CoA = succinyl-CoA + ADP + phosphate [RHEA:17661]
  GTP + succinate + CoA = succinyl-CoA + GDP + phosphate [RHEA:22120]

Pathway: tricarboxylic acid cycle (carbohydrate metabolism) in Mariniblastus fucicola.
